A KEGG organism pathway
Organism: Pseudoduganella umbonata (Prokaryotes > Bacteria > Betaproteobacteria > Pseudoduganella)
Genes are placed on KEGG's reference pathway by orthology. The organism may not use every step.

[Genes]
  mutS (FCL38_13490): DNA mismatch repair protein MutS [K03555]
  mutL (FCL38_15985): DNA mismatch repair endonuclease MutL [K03572]
  FCL38_21845: ATP-dependent helicase [K03657; EC 5.6.2.4]
  FCL38_25125: DNA helicase II [K03657; EC 5.6.2.4]
  sbcB (FCL38_27170): exodeoxyribonuclease I [K01141; EC 3.1.11.1]
  FCL38_28000: exodeoxyribonuclease VII large subunit [K03601; EC 3.1.11.6]
  FCL38_25180: exodeoxyribonuclease VII small subunit [K03602; EC 3.1.11.6]
  recJ (FCL38_06275): single-stranded-DNA-specific exonuclease RecJ [K07462; EC 3.1.-.-]
  ssb (FCL38_19485): single-stranded DNA-binding protein [K03111]
  dnaE (FCL38_15505): DNA polymerase III subunit alpha [K02337; EC 2.7.7.7]
  FCL38_18865: DNA polymerase III subunit beta [K02338; EC 2.7.7.7]
  FCL38_29090: DNA polymerase III subunit gamma/tau [K02343; EC 2.7.7.7]
  FCL38_18035: DNA polymerase III subunit delta [K02340; EC 2.7.7.7]
  FCL38_04820: DNA polymerase III subunit delta' [K02341; EC 2.7.7.7]
  FCL38_04670: 3'-5' exonuclease [K02342; EC 2.7.7.7]
  dnaQ (FCL38_05230): DNA polymerase III subunit epsilon [K02342; EC 2.7.7.7]
  FCL38_14830: DNA polymerase III subunit chi [K02339; EC 2.7.7.7]
  ligA (FCL38_08840): NAD-dependent DNA ligase LigA [K01972; EC 6.5.1.2]

Name of this pathway: Mismatch repair - Pseudoduganella umbonata
KEGG pathway mum03430
Class: Genetic Information Processing > Replication and repair
